Organism: Paracoccus homiensis. Proteins placed by automatic annotation (unreviewed entries).

Sub-pathway: glycolate from 2-phosphoglycolate
Step 1 of 1: phosphoglycolate phosphatase (EC 3.1.3.18). Genes: SAMN04489858_10961 (A0A1I0GV67)
  2-phosphoglycolate + H2O = glycolate + phosphate [RHEA:14369]

Pathway: glycolate biosynthesis (organic acid metabolism) in Paracoccus homiensis.
